Ent-kaurene biosynthesis

Organism: Sorghum bicolor
Source: Plant Reactome R-SBI-1119348; GO: ent-kaurene biosynthetic process (GO:0033332)

Inferred computationally, by protein orthology, from the curated rice pathway; names of forms and residue numbers follow that pathway's proteins.

Parent pathway: Secondary metabolism

Steps in order:

Reaction 1: ent-copalyl diphosphate synthase
Inputs: geranylgeranyl diphosphate
Outputs: ent-copalyl diphosphate
Location: plastid stroma
Catalysed by: LOC8064919 [chloroplast], ent-copalyl diphosphate synthase activity (EC 5.5.1.13)
Where:
  geranylgeranyl diphosphate = 2-trans,6-trans,10-trans-geranylgeranyl diphosphate
  ent-copalyl diphosphate = 5beta,9alpha,10alpha-labda-8(20),13-dien-15-yl diphosphate
Leads to: step 2

Reaction 2: Ent-kaurene synthase
Inputs: ent-copalyl diphosphate [plastid stroma]
Outputs: PPi [chloroplast] + ent-kaur-16-ene [plastid stroma]
Catalysed by: LOC8063956 [chloroplast], ent-kaurene synthase activity (EC 4.2.3.19)
Where:
  ent-kaur-16-ene = ent-kaurene

Participating genes (2): LOC8063956, LOC8064919